MapMan bin: Protein modification > phosphorylation > TKL protein kinase superfamily > protein kinase (LRR-XIV)
Species: Capsicum annuum
Database: MapMan bin assignment (PLAZA 5.0)
Identifier: 18.4.1.14
Parent bin: Protein modification > phosphorylation > TKL protein kinase superfamily

Genes assigned to this bin (3):
- CAN.G1139.19
- CAN.G1.41
- CAN.G1412.10
